A KEGG organism pathway
Organism: Mercenaria mercenaria (northern quahog) (Eukaryotes > Animals > other Protostomes > Mollusks)
Projected from a reference pathway through KEGG orthologs, so not all of it need apply to this organism.

## Reactions
beta-Carotene => Retinal. beta-Carotene + Oxygen <=> 2 Retinal (R00032, EC 1.13.11.63). Catalysed by beta-carotene 15,15'-dioxygenase: 123546756.
Retinoate => all-trans-4-Hydroxyretinoic acid. Retinoate + [Reduced NADPH---hemoprotein reductase] + Oxygen <=> all-trans-4-Hydroxyretinoic acid + [Oxidized NADPH---hemoprotein reductase] + H2O (R08392, EC 1.14.14.1). Catalysed by cytochrome P450 family 1 subfamily A2: 123552212.
11-cis-Retinal <=> 11-cis-Retinol. 11-cis-Retinol + NAD+ <=> 11-cis-Retinal + NADH + H+ (R03048, EC 1.1.1.315, 1.1.1.-). Catalysed by 11-cis-retinol dehydrogenase / 3alpha-hydroxysteroid dehydrogenase: 123531040.
11-cis-Retinol => 11-cis-Retinyl palmitate. Palmitoyl-CoA + 11-cis-Retinol <=> CoA + 11-cis-Retinyl palmitate (R08381, EC 2.3.1.76). Catalysed by diacylglycerol O-acyltransferase 1: 123549120.
9-cis-Retinol <=> 9-cis-Retinal. 9-cis-Retinol + NAD+ <=> 9-cis-Retinal + NADH + H+ (R08382, EC 1.1.1.315). Catalysed by 11-cis-retinol dehydrogenase / 3alpha-hydroxysteroid dehydrogenase: 123531040.
9-cis-Retinol <=> 9-cis-Retinal. 9-cis-Retinol + NADP+ <=> 9-cis-Retinal + NADPH + H+ (R08383, EC 1.1.1.-). Catalysed by dehydrogenase/reductase SDR family member 4: 123548564, 123548984, 123550552, 128557811, 128557816.
Retinol <=> Retinal. Retinol + NAD+ <=> Retinal + NADH + H+ (R02124, EC 1.1.1.105). Catalysed by 17beta-estradiol 17-dehydrogenase / all-trans-retinol dehydrogenase (NAD+) / 3alpha(17beta)-hydroxysteroid dehydrogenase (NAD+): 123531644, 123531645, 123532231.
Retinol => Retinyl ester. Acyl-CoA + Retinol <=> CoA + Retinyl ester (R02366, EC 2.3.1.76). Catalysed by diacylglycerol O-acyltransferase 1: 123549120.
Retinyl ester => Retinol. Retinyl palmitate + H2O <=> Retinol + Hexadecanoic acid (R02368, EC 3.1.1.-). Catalysed by patatin-like phospholipase domain-containing protein 4: 123554186.
Retinol <=> Retinyl palmitate. Palmitoyl-CoA + Retinol <=> CoA + Retinyl palmitate (R02367, EC 2.3.1.76). Catalysed by diacylglycerol O-acyltransferase 1: 123549120.
Retinol => all-trans-13,14-Dihydroretinol. all-trans-13,14-Dihydroretinol + Acceptor <=> Retinol + Reduced acceptor (R07163, EC 1.3.99.23). Catalysed by all-trans-retinol 13,14-reductase: 123534024.
Retinol <=> Retinal. Retinol + NADP+ <=> Retinal + NADPH + H+ (R08379, EC 1.1.1.300). Catalysed by short-chain dehydrogenase/reductase 3: 123527156; dehydrogenase/reductase SDR family member 4: 123548564, 123548984, 123550552, 128557811, 128557816; retinol dehydrogenase 13: 123545661.

Name of this pathway: Retinol metabolism - Mercenaria mercenaria (northern quahog)
KEGG pathway mmer00830
Class: Metabolism > Metabolism of cofactors and vitamins
